Organism: Candidatus Babela massiliensis 673862, genome GCF_000513475.1 (Other_Bacteria); 2 of 15 orthologous groups of one pathway present.

- FabD, Malonyl CoA-acyl carrier protein transacylase (COG0331; EC 2.3.1.39): BABL1_RS05225 (WP_023791546.1, 336 aa)
- AcpP, Acyl carrier protein (COG0236): BABL1_RS01650 (WP_023791543.1, 87 aa)
Not found in this genome: AccA (COG0825), AccB (COG0511), AccC (COG0439), AccD (COG0777), FabH (COG0332), FabG (COG1028), FabA (COG0764), FabI (COG0623), FabB (COG0304), PaaJ (COG0183), FadB (COG1250), CaiD (COG1024), CaiA (COG1960)

Pathway or system: Fatty acids biosynthesis.
